Organism: Streptomonospora litoralis M2, genome GCF_004323735.1 (Actinomycetota); 13 of 15 orthologous groups of one pathway present.

- AccA, Acetyl-CoA carboxylase alpha subunit (COG0825; EC 6.4.1.2): EKD16_RS13025 (WP_131098630.1, 507 aa)
- AccC, Biotin carboxylase (COG0439; EC 6.3.4.14): EKD16_RS11935 (WP_131098446.1, 425 aa)
- AccD, Acetyl-CoA carboxylase beta subunit (COG0777; EC 6.4.1.2): EKD16_RS13025 (WP_131098630.1, 507 aa)
- FabD, Malonyl CoA-acyl carrier protein transacylase (COG0331; EC 2.3.1.39): EKD16_RS14735 (WP_131098911.1, 319 aa)
- FabH, 3-oxoacyl-[acyl-carrier-protein] synthase III (COG0332; EC 2.3.1.41;EC 2.3.1.180): EKD16_RS03945 (WP_131097146.1, 310 aa), EKD16_RS14740 (WP_131098912.1, 317 aa), EKD16_RS15285 (WP_207391310.1, 331 aa)
- FabG, 3-oxoacyl-[acyl-carrier-protein] reductase (COG1028; EC 1.1.1.100): EKD16_RS00465 (WP_131096551.1, 241 aa), EKD16_RS00665 (WP_131096584.1, 264 aa), EKD16_RS02055 (WP_131096821.1, 301 aa), EKD16_RS02415 (WP_131096879.1, 257 aa), EKD16_RS02690 (WP_131096929.1, 249 aa), EKD16_RS04310 (WP_131097203.1, 306 aa), EKD16_RS05920 (WP_165498503.1, 259 aa), EKD16_RS05935 (WP_131097464.1, 264 aa), EKD16_RS06465 (WP_131097547.1, 252 aa), EKD16_RS08370 (WP_131097868.1, 283 aa), EKD16_RS08490 (WP_131097889.1, 235 aa), EKD16_RS08800 (WP_207391475.1, 254 aa), EKD16_RS08970 (WP_207391480.1, 260 aa), EKD16_RS09170 (WP_131097998.1, 251 aa), EKD16_RS12015 (WP_131098459.1, 251 aa), EKD16_RS12360 (WP_131098516.1, 254 aa), EKD16_RS12940 (WP_207391293.1, 252 aa), EKD16_RS13835 (WP_131098766.1, 253 aa), EKD16_RS13845 (WP_131098768.1, 234 aa), EKD16_RS14030 (WP_131098797.1, 261 aa), EKD16_RS14940 (WP_131098943.1, 684 aa), EKD16_RS15105 (WP_131098971.1, 3301 aa), EKD16_RS15280 (WP_131099005.1, 252 aa), EKD16_RS15655 (WP_131099071.1, 265 aa), EKD16_RS18255 (WP_131099486.1, 252 aa), EKD16_RS19400 (WP_131099911.1, 287 aa), EKD16_RS19645 (WP_131100041.1, 278 aa), EKD16_RS22545 (WP_131101188.1, 254 aa), EKD16_RS22875 (WP_131101288.1, 228 aa), EKD16_RS23590 (WP_131101518.1, 277 aa), EKD16_RS23840 (WP_207391393.1, 2514 aa), EKD16_RS23960 (WP_131101642.1, 252 aa), EKD16_RS26150 (WP_131098974.1, 4293 aa)
- FabI, Enoyl-[acyl-carrier-protein] reductase (COG0623; EC 1.3.1.9): EKD16_RS13840 (WP_131098767.1, 254 aa)
- FabB, 3-oxoacyl-[acyl-carrier-protein] synthase (COG0304; EC 2.3.1.41): EKD16_RS14750 (WP_131098914.1, 412 aa), EKD16_RS15355 (WP_131099018.1, 411 aa)
- PaaJ, Acetyl-CoA acetyltransferase (COG0183; EC 2.3.1.9): EKD16_RS02335 (WP_131096865.1, 380 aa), EKD16_RS05200 (WP_131097348.1, 397 aa), EKD16_RS07720 (WP_131097753.1, 391 aa), EKD16_RS14250 (WP_131098834.1, 400 aa), EKD16_RS19685 (WP_131100060.1, 407 aa)
- FadB, 3-hydroxyacyl-CoA dehydrogenase (COG1250; EC 1.1.1.35): EKD16_RS05175 (WP_131097344.1, 396 aa), EKD16_RS07675 (WP_131102204.1, 330 aa), EKD16_RS14255 (WP_131098835.1, 710 aa)
- CaiD, Enoyl-CoA hydratase/carnithine racemase (COG1024; EC 4.2.1.17;EC 4.2.1.149): EKD16_RS02420 (WP_131096880.1, 254 aa), EKD16_RS03785 (WP_242677383.1, 253 aa), EKD16_RS04930 (WP_131097303.1, 275 aa), EKD16_RS05540 (WP_131102078.1, 255 aa), EKD16_RS06870 (WP_131097613.1, 261 aa), EKD16_RS14075 (WP_131102539.1, 275 aa), EKD16_RS14255 (WP_131098835.1, 710 aa), EKD16_RS15675 (WP_131099073.1, 280 aa), EKD16_RS17005 (WP_131099284.1, 309 aa), EKD16_RS22155 (WP_131101058.1, 260 aa)
- CaiA, Acyl-CoA dehydrogenase (COG1960; EC 1.3.99.-): EKD16_RS01300 (WP_131096686.1, 607 aa), EKD16_RS02330 (WP_131096864.1, 380 aa), EKD16_RS02355 (WP_131096869.1, 645 aa), EKD16_RS03930 (WP_131097143.1, 579 aa), EKD16_RS03935 (WP_131097144.1, 567 aa), EKD16_RS03975 (WP_131097151.1, 388 aa), EKD16_RS04645 (WP_131097259.1, 399 aa), EKD16_RS06455 (WP_131097545.1, 381 aa), EKD16_RS06460 (WP_131097546.1, 401 aa), EKD16_RS07010 (WP_131097636.1, 655 aa), EKD16_RS09265 (WP_131098011.1, 384 aa), EKD16_RS10020 (WP_131098138.1, 396 aa), EKD16_RS11365 (WP_131098355.1, 412 aa), EKD16_RS11660 (WP_131098401.1, 392 aa), EKD16_RS14175 (WP_131098821.1, 544 aa), EKD16_RS14955 (WP_131098946.1, 391 aa), EKD16_RS15390 (WP_131099025.1, 381 aa), EKD16_RS20210 (WP_131100304.1, 408 aa), EKD16_RS22720 (WP_131101247.1, 385 aa), EKD16_RS23715 (WP_242677144.1, 357 aa)
- AcpP, Acyl carrier protein (COG0236): EKD16_RS03940 (WP_131097145.1, 100 aa), EKD16_RS14745 (WP_131098913.1, 79 aa), EKD16_RS14865 (WP_131098933.1, 1701 aa), EKD16_RS15105 (WP_131098971.1, 3301 aa)
Not found in this genome: AccB (COG0511), FabA (COG0764)

Pathway or system: Fatty acids biosynthesis.
